# Cell cycle organisation > organelle division > mitochondrion and peroxisome division > peroxisomal fission factor (PEX11)

Organism: Solanum lycopersicum
Source: MapMan bin assignment (PLAZA 5.0)

Genes assigned to this bin (4):
LOC101261748, LOC101251282, LOC101259820, LOC543655

Identifier: 13.6.2.5
Parent bin: Cell cycle organisation > organelle division > mitochondrion and peroxisome division
